# LRRC4B
Organism: Callithrix jacchus

Ligands in cell-cell communication lists:
PTPRD: listed by ConnectomeDB2025; inferred from the human pair; PMID 23345436
PTPRF: listed by ConnectomeDB2025; inferred from the human pair; PMID 20139422, 23345436
PTPRS: listed by ConnectomeDB2025; inferred from the human pair; PMID 20139422, 23345436